Oxidative phosphorylation in Motilimonas pumila

Class: Energy metabolism. Proteins placed by automatic annotation (unreviewed entries).

Member: cytochrome-c oxidase (EC 7.1.1.9). Genes: ccoN (D1Z90_17065, A0A418YB61), ctaD (D1Z90_05955, A0A418YHN8)
  4 Fe(II)-[cytochrome c] + O2 + 8 H(+)(in) = 4 Fe(III)-[cytochrome c] + 2 H2O + 4 H(+)(out) [RHEA:11436]
Other members. Genes: ccoP (D1Z90_17050, A0A418YB26)
